# External stimuli response > light > red/far red light > PHY-A translocation regulator (FHY1/FHL)

Organism: Oropetium thomaeum
Source: MapMan bin assignment (PLAZA 5.0)

Genes assigned to this bin (1):
- Ot_Chr4_g00845

Identifier: 26.1.1.2
Parent bin: External stimuli response > light > red/far red light
